phosphatidate metabolism, as a signaling molecule

Organism: Manihot esculenta
Source: CassavaCyc enzyme list, placed on PMN pathways by enzyme name (computationally predicted pathway/genome database)

Reaction steps:
1. a 1,2-diacyl-sn-glycerol 3-diphosphate + H2O => a phosphatidate + phosphate + H+ (EC 3.6.1.75; RXN-11277)
   enzyme: diacylglycerol pyrophosphate phosphatase, encoded by Manes.01G015500, Manes.06G064400, Manes.14G107600, Manes.14G107700
   follows step 5
2. a 1-phosphatidyl-1D-myo-inositol 4,5-bisphosphate + H2O => a 1,2-diacyl-sn-glycerol + D-myo-inositol (1,4,5)-trisphosphate + H+ (EC 3.1.4.11; 3.1.4.11-RXN)
   enzyme: 1-phosphatidylinositol-4,5-bisphosphate phosphodiesterase, encoded by Manes.10G012700, Manes.10G012800, Manes.04G025600, Manes.01G161000, Manes.02G118900, Manes.02G119000, Manes.02G119100
3. ATP + a 1,2-diacyl-sn-glycerol => H+ + a phosphatidate + ADP (EC 2.7.1.107; DIACYLGLYKIN-RXN)
   enzyme: diacylglycerol kinase, encoded by Manes.05G130200, Manes.12G060702, Manes.03G117400, Manes.06G028700, Manes.13G085300, Manes.18G000825, Manes.06G086700, Manes.13G152500, Manes.14G084300, Manes.01G253300, Manes.14G150000, Manes.15G082000
4. a phosphatidylcholine + H2O => a phosphatidate + choline + H+ (EC 3.1.4.4; PHOSCHOL-RXN)
   enzyme: phosphatidylcholine cholineesterase, encoded by Manes.05G041300, Manes.10G123912, Manes.11G027600, Manes.11G055100, Manes.03G008700, Manes.08G114700, Manes.05G142100, Manes.16G121600, Manes.03G199600, Manes.01G051575, Manes.01G069500, Manes.18G009000, Manes.01G151100, Manes.15G009600, Manes.04G113900, Manes.02G110600
5. a phosphatidate + ATP <=> a 1,2-diacyl-sn-glycerol 3-diphosphate + ADP (EC 2.7.4; RXN-13336)
   no enzyme is linked to this step in the database
   follows step 1, 3

Genes (39): Manes.01G015500, Manes.06G064400, Manes.14G107600, Manes.14G107700, Manes.10G012700, Manes.10G012800, Manes.04G025600, Manes.01G161000, Manes.02G118900, Manes.02G119000, Manes.02G119100, Manes.05G130200, Manes.12G060702, Manes.03G117400, Manes.06G028700, Manes.13G085300, Manes.18G000825, Manes.06G086700, Manes.13G152500, Manes.14G084300, Manes.01G253300, Manes.14G150000, Manes.15G082000, Manes.05G041300, Manes.10G123912, Manes.11G027600, Manes.11G055100, Manes.03G008700, Manes.08G114700, Manes.05G142100, Manes.16G121600, Manes.03G199600, Manes.01G051575, Manes.01G069500, Manes.18G009000, Manes.01G151100, Manes.15G009600, Manes.04G113900, Manes.02G110600

Identifier: PWY-7039
Synonyms: PA metabolism
Pathway class: Phospholipid Biosynthesis
Evidence in the reference record: computational

Summary (from the reference record of this pathway):
Phosphatidate (PA) is an intermediate in structural lipid biosynthesis (see phospholipid biosynthesis II and triacylglycerol biosynthesis). PA has also emerged as an important second messenger in plants as it was known for animals. In plants, PA is rapidly and transiently generated in response to a number of biotic (pathogens) and abiotic (such as cold and salt stress) stimulates (reviewed in [PMID 16023886]). Using a so-called differential labeling method, it was shown that there are two pathways, the phospholipase C and diacylglycerol kinase pathway (PLC pathway), and the phospholipase D pathway (PLD pathway), that generate PA as a signaling molecule in response to environmental signals (reviewed in [PMID 19394438]). In the PLC pathway, phosphatidylinositol-4,5-bisphosphate, derived from phosphatidylinositol, is converted to diacylglycerol which is rapidly phosphorylated to PA. In the PLD pathway, PA is directly formed from structural lipid phosphatidylcholine. The two pathways are differentially activated in response to different stimulates [PMID 16023886]. Once formed, PA can be further converted to diacylglycerol pyrophosphate (DGPP) by PA kinase (reviewed in [PMID 16469533]). This is a possible mechanism in PA attenuation. Interestingly, mammals do not seem to have PA kinase activity.
